Regulon: MELO3C016413 targets
Species: Cucumis melo
Database: PlantRegMap
Method: promoter scan with the factor's binding motif, no further support

Genes with the motif in their promoter (507):
MELO3C000006, MELO3C000007, MELO3C000015, MELO3C000021, MELO3C000037, MELO3C000045, MELO3C000056, MELO3C000063, MELO3C000077, MELO3C000079, MELO3C000096, MELO3C000151, MELO3C000167, MELO3C000174, MELO3C000187, MELO3C000194, MELO3C000197, MELO3C000207, MELO3C000239, MELO3C000246, MELO3C000263, MELO3C000267, MELO3C000269, MELO3C000278, MELO3C000287,
MELO3C000300, MELO3C000301, MELO3C000303, MELO3C000310, MELO3C000327, MELO3C000344, MELO3C000348, MELO3C000365, MELO3C000368, MELO3C000381, MELO3C000384, MELO3C000390, MELO3C000395, MELO3C000412, MELO3C000417, MELO3C000419, MELO3C000426, MELO3C000437, MELO3C000448, MELO3C000451, MELO3C000463, MELO3C000464, MELO3C000469, MELO3C000470, MELO3C000476,
MELO3C000477, MELO3C000499, MELO3C000501, MELO3C000528, MELO3C000535, MELO3C000544, MELO3C000566, MELO3C000576, MELO3C000577, MELO3C000578, MELO3C000582, MELO3C000590, MELO3C000616, MELO3C000619, MELO3C000626, MELO3C000627, MELO3C000639, MELO3C000642, MELO3C000648, MELO3C000658, MELO3C000659, MELO3C000663, MELO3C000669, MELO3C000674, MELO3C000676,
MELO3C000683, MELO3C000688, MELO3C000693, MELO3C000697, MELO3C000698, MELO3C000710, MELO3C000716, MELO3C000734, MELO3C000738, MELO3C000741, MELO3C000748, MELO3C000775, MELO3C000777, MELO3C000813, MELO3C000860, MELO3C000862, MELO3C000898, MELO3C000917, MELO3C000930, MELO3C000933, MELO3C000936, MELO3C000968, MELO3C000980, MELO3C001072, MELO3C001083,
MELO3C001091, MELO3C001112, MELO3C001125, MELO3C001129, MELO3C001152, MELO3C001153, MELO3C001164, MELO3C001183, MELO3C001193, MELO3C001213, MELO3C001273, MELO3C001275, MELO3C001282, MELO3C001316, MELO3C001333, MELO3C001337, MELO3C001418, MELO3C001423, MELO3C001432, MELO3C001475, MELO3C001476, MELO3C001532, MELO3C001536, MELO3C001540, MELO3C001585,
MELO3C001591, MELO3C001653, MELO3C001687, MELO3C001722, MELO3C001729, MELO3C001733, MELO3C001760, MELO3C001827, MELO3C001991, MELO3C002029, MELO3C002160, MELO3C002307, MELO3C002350, MELO3C002445, MELO3C002480, MELO3C002756, MELO3C002796, MELO3C002881, MELO3C002895, MELO3C002907, MELO3C002970, MELO3C002996, MELO3C003045, MELO3C003049, MELO3C003103,
MELO3C003199, MELO3C003327, MELO3C003338, MELO3C003477, MELO3C003502, MELO3C003562, MELO3C003577, MELO3C003605, MELO3C003758, MELO3C003767, MELO3C003768, MELO3C003942, MELO3C003943, MELO3C004056, MELO3C004083, MELO3C004169, MELO3C004208, MELO3C004225, MELO3C004297, MELO3C004337, MELO3C004462, MELO3C004463, MELO3C004483, MELO3C004511, MELO3C004526,
MELO3C004675, MELO3C004676, MELO3C004691, MELO3C004706, MELO3C004709, MELO3C004725, MELO3C004762, MELO3C004764, MELO3C004767, MELO3C004768, MELO3C004770, MELO3C004772, MELO3C004773, MELO3C004777, MELO3C004778, MELO3C004820, MELO3C004900, MELO3C004938, MELO3C004981, MELO3C005022, MELO3C005117, MELO3C005206, MELO3C005290, MELO3C005337, MELO3C005367,
MELO3C005407, MELO3C005749, MELO3C005761, MELO3C005904, MELO3C005933, MELO3C006041, MELO3C006046, MELO3C006054, MELO3C006064, MELO3C006143, MELO3C006334, MELO3C006445, MELO3C006495, MELO3C006699, MELO3C006752, MELO3C007035, MELO3C007038, MELO3C007078, MELO3C007206, MELO3C007296, MELO3C007355, MELO3C007624, MELO3C007715, MELO3C007766, MELO3C008224,
MELO3C008298, MELO3C008347, MELO3C008348, MELO3C008359, MELO3C008376, MELO3C008449, MELO3C008510, MELO3C008536, MELO3C008550, MELO3C008605, MELO3C008638, MELO3C008639, MELO3C008687, MELO3C008704, MELO3C008705, MELO3C008725, MELO3C008837, MELO3C008882, MELO3C008998, MELO3C009004, MELO3C009045, MELO3C009263, MELO3C009317, MELO3C009420, MELO3C009441,
MELO3C009449, MELO3C009764, MELO3C009797, MELO3C010036, MELO3C010098, MELO3C010221, MELO3C010304, MELO3C010314, MELO3C010382, MELO3C010492, MELO3C010586, MELO3C010592, MELO3C010750, MELO3C010809, MELO3C010852, MELO3C010892, MELO3C010893, MELO3C010908, MELO3C011112, MELO3C011233, MELO3C011299, MELO3C011300, MELO3C011341, MELO3C011448, MELO3C011524,
MELO3C011535, MELO3C011549, MELO3C011572, MELO3C011589, MELO3C011612, MELO3C011940, MELO3C011964, MELO3C012023, MELO3C012120, MELO3C012157, MELO3C012238, MELO3C012303, MELO3C012304, MELO3C012359, MELO3C012362, MELO3C012379, MELO3C012494, MELO3C012532, MELO3C012538, MELO3C012779, MELO3C012800, MELO3C012801, MELO3C012946, MELO3C012995, MELO3C013091,
MELO3C013285, MELO3C013297, MELO3C013368, MELO3C013381, MELO3C013408, MELO3C013472, MELO3C013599, MELO3C013733, MELO3C014133, MELO3C014187, MELO3C014591, MELO3C014706, MELO3C014797, MELO3C014831, MELO3C014843, MELO3C014942, MELO3C014998, MELO3C015144, MELO3C015175, MELO3C015208, MELO3C015218, MELO3C015265, MELO3C015454, MELO3C015614, MELO3C015781,
MELO3C015895, MELO3C015927, MELO3C015978, MELO3C016214, MELO3C016266, MELO3C016311, MELO3C016410, MELO3C016411, MELO3C016423, MELO3C016599, MELO3C016739, MELO3C016751, MELO3C016817, MELO3C016868, MELO3C016909, MELO3C016981, MELO3C017062, MELO3C017160, MELO3C017330, MELO3C017340, MELO3C017443, MELO3C017451, MELO3C017457, MELO3C017531, MELO3C017533,
MELO3C017569, MELO3C017591, MELO3C017595, MELO3C017738, MELO3C017885, MELO3C018093, MELO3C018174, MELO3C018192, MELO3C018235, MELO3C018272, MELO3C018337, MELO3C018395, MELO3C018551, MELO3C018618, MELO3C018765, MELO3C018975, MELO3C018983, MELO3C019049, MELO3C019085, MELO3C019092, MELO3C019093, MELO3C019114, MELO3C019131, MELO3C019255, MELO3C019282,
MELO3C019320, MELO3C019330, MELO3C019493, MELO3C019538, MELO3C019591, MELO3C019651, MELO3C019676, MELO3C019776, MELO3C019869, MELO3C019902, MELO3C020018, MELO3C020089, MELO3C020091, MELO3C020135, MELO3C020291, MELO3C020327, MELO3C020398, MELO3C020399, MELO3C020456, MELO3C020463, MELO3C020835, MELO3C020949, MELO3C021006, MELO3C021045, MELO3C021102,
MELO3C021128, MELO3C021343, MELO3C021369, MELO3C021498, MELO3C021514, MELO3C021767, MELO3C021830, MELO3C021889, MELO3C021977, MELO3C022237, MELO3C022238, MELO3C022242, MELO3C022433, MELO3C022436, MELO3C022547, MELO3C022743, MELO3C022745, MELO3C022808, MELO3C022809, MELO3C022810, MELO3C022849, MELO3C022880, MELO3C022925, MELO3C022943, MELO3C022959,
MELO3C022982, MELO3C023038, MELO3C023162, MELO3C023164, MELO3C023165, MELO3C023167, MELO3C023326, MELO3C023486, MELO3C023765, MELO3C023800, MELO3C023962, MELO3C024050, MELO3C024052, MELO3C024055, MELO3C024142, MELO3C024157, MELO3C024242, MELO3C024348, MELO3C024382, MELO3C024661, MELO3C024771, MELO3C024897, MELO3C025055, MELO3C025161, MELO3C025167,
MELO3C025204, MELO3C025236, MELO3C025237, MELO3C025239, MELO3C025241, MELO3C025242, MELO3C025269, MELO3C025296, MELO3C025315, MELO3C025339, MELO3C025542, MELO3C025599, MELO3C025804, MELO3C025805, MELO3C025889, MELO3C025928, MELO3C025933, MELO3C025936, MELO3C025958, MELO3C025964, MELO3C026062, MELO3C026124, MELO3C026125, MELO3C026242, MELO3C026312,
MELO3C026329, MELO3C026335, MELO3C026393, MELO3C026442, MELO3C026540, MELO3C026545, MELO3C026636, MELO3C026642, MELO3C026683, MELO3C026774, MELO3C026941, MELO3C026959, MELO3C026985, MELO3C026993, MELO3C027003, MELO3C027024, MELO3C027115, MELO3C027125, MELO3C027131, MELO3C027166, MELO3C027186, MELO3C027193, MELO3C027232, MELO3C027245, MELO3C027272,
MELO3C027294, MELO3C027313, MELO3C027335, MELO3C027355, MELO3C027356, MELO3C027368, MELO3C027400
